Pathway: Pyrimidine metabolism - Methanoculleus bourgensis MAB1
KEGG pathway mema00240
Organism: Methanoculleus bourgensis MAB1 (Prokaryotes > Archaea > Methanobacteriota > Methanoculleus)
Derived from the reference map by orthology, which does not show that the pathway is active here.
Class: Metabolism > Nucleotide metabolism

De novo pyrimidine biosynthesis, glutamine (+ PRPP) => UMP (module M00051, complete in this genome)
1) L-Glutamine => Carbamoyl phosphate. 2 ATP + L-Glutamine + HCO3- + H2O <=> 2 ADP + Orthophosphate + L-Glutamate + Carbamoyl phosphate (R00575, EC 6.3.5.5). Catalysed by carbamoyl-phosphate synthase large subunit: carB (MMAB1_2479); carbamoyl-phosphate synthase small subunit: carA (MMAB1_2478).
2) Carbamoyl phosphate => N-Carbamoyl-L-aspartate. Carbamoyl phosphate + L-Aspartate <=> Orthophosphate + N-Carbamoyl-L-aspartate (R01397, EC 2.1.3.2). Catalysed by aspartate carbamoyltransferase catalytic subunit: pyrB (MMAB1_0975); aspartate carbamoyltransferase regulatory subunit: pyrI (MMAB1_0974).
3) N-Carbamoyl-L-aspartate <=> (S)-Dihydroorotate. (S)-Dihydroorotate + H2O <=> N-Carbamoyl-L-aspartate (R01993, EC 3.5.2.3). Catalysed by dihydroorotase: MMAB1_3066, MMAB1_3067.
4) (S)-Dihydroorotate <=> Orotate. (S)-Dihydroorotate + NAD+ <=> Orotate + H+ + NADH (R01869, EC 1.3.1.14). Catalysed by dihydroorotate dehydrogenase electron transfer subunit: pyrK (MMAB1_1114); dihydroorotate dehydrogenase (NAD+) catalytic subunit: pyrD (MMAB1_1115).
5) Orotate + 5-Phospho-alpha-D-ribose 1-diphosphate <=> Orotidine 5'-phosphate. Orotidine 5'-phosphate + Diphosphate <=> Orotate + 5-Phospho-alpha-D-ribose 1-diphosphate (R01870, EC 2.4.2.10). Catalysed by orotate phosphoribosyltransferase: pyrE (MMAB1_2496).
6) Orotidine 5'-phosphate => UMP. Orotidine 5'-phosphate <=> UMP + CO2 (R00965, EC 4.1.1.23). Catalysed by orotidine-5'-phosphate decarboxylase: pyrF (MMAB1_3349).

Pyrimidine deoxyribonucleotide biosynthesis, UDP => dTTP (module M00938, partly present)
1) UDP => dUDP. dUDP + Thioredoxin disulfide + H2O <=> Thioredoxin + UDP (R02018, EC 1.17.4.1). Catalysed by ribonucleoside-diphosphate reductase alpha chain: nrdZ (MMAB1_0337), MMAB1_0651.
2) dUDP <=> dUTP. ATP + dUDP <=> ADP + dUTP (R02331, EC 2.7.4.6). Catalysed by nucleoside-diphosphate kinase: ndk (MMAB1_0879).
3) dUTP => dUMP. Reaction R02100. No gene is listed for this step.
4) dUMP => dTMP. dUMP + 5,10-Methylenetetrahydrofolate <=> Dihydrofolate + dTMP (R02101, EC 2.1.1.45). Catalysed by thymidylate synthase: thyA (MMAB1_2117).
5) dTMP => dTDP. ATP + dTMP <=> ADP + dTDP (R02094, EC 2.7.4.9). Catalysed by dTMP kinase: MMAB1_1011.
6) dTDP <=> dTTP. ATP + dTDP <=> ADP + dTTP (R02093, EC 2.7.4.6). Catalysed by nucleoside-diphosphate kinase: ndk.

Deoxyribonucleotide biosynthesis, ADP/GDP/CDP/UDP => dATP/dGTP/dCTP/dUTP (module M00053, partly present)
1) ADP => dADP. dADP + Thioredoxin disulfide + H2O <=> Thioredoxin + ADP (R02017, EC 1.17.4.1). Catalysed by ribonucleoside-diphosphate reductase alpha chain: nrdZ, MMAB1_0651.
2) dADP => dATP. ATP + dADP <=> ADP + dATP (R01137, EC 2.7.4.6). Catalysed by nucleoside-diphosphate kinase: ndk.
3) New starting compound: GDP => dGDP. dGDP + Thioredoxin disulfide + H2O <=> GDP + Thioredoxin (R02019, EC 1.17.4.1). Catalysed by ribonucleoside-diphosphate reductase alpha chain: nrdZ, MMAB1_0651.
4) dGDP => dGTP. ATP + dGDP <=> ADP + dGTP (R01857, EC 2.7.4.6). Catalysed by nucleoside-diphosphate kinase: ndk.
5) New starting compound: CDP => dCDP. dCDP + Thioredoxin disulfide + H2O <=> Thioredoxin + CDP (R02024, EC 1.17.4.1). Catalysed by ribonucleoside-diphosphate reductase alpha chain: nrdZ, MMAB1_0651.
6) dCDP <=> dCTP. ATP + dCDP <=> ADP + dCTP (R02326, EC 2.7.4.6). Catalysed by nucleoside-diphosphate kinase: ndk.
7) New starting compound: UDP => dUDP. Reaction R02018 (nrdZ, MMAB1_0651), as in step 1 of module M00938.
8) dUDP <=> dUTP. Reaction R02331 (ndk), as in step 2 of module M00938.

Pyrimidine ribonucleotide biosynthesis, UMP => UDP/UTP,CDP/CTP (module M00052, partly present)
1) UMP <=> UDP. ATP + UMP <=> ADP + UDP (R00158, EC 2.7.4.22). Catalysed by uridylate kinase: pyrH (MMAB1_3088).
2) UDP <=> UTP. ATP + UDP <=> ADP + UTP (R00156, EC 2.7.4.6). Catalysed by nucleoside-diphosphate kinase: ndk.
3) UTP => CTP. Reaction R00571 or R00573. No gene is listed for this step.
4) CTP <=> CDP. ATP + CDP <=> ADP + CTP (R00570, EC 2.7.4.6). Catalysed by nucleoside-diphosphate kinase: ndk.

Further reactions
- UMP => Uridine. UMP + H2O <=> Uridine + Orthophosphate (R00963, EC 3.1.3.5). Catalysed by 5'/3'-nucleotidase: MMAB1_1683.
- UMP => Uracil. UMP + Orthophosphate <=> Uracil + D-Ribose 1,5-bisphosphate (R10838, EC 2.4.2.57). Catalysed by AMP phosphorylase: MMAB1_2139.
- dUMP => dUDP. ATP + dUMP <=> ADP + dUDP (R02098, EC 2.7.4.9). Catalysed by dTMP kinase: MMAB1_1011.
- dUMP => Deoxyuridine. dUMP + H2O <=> Deoxyuridine + Orthophosphate (R02102, EC 3.1.3.5). Catalysed by 5'/3'-nucleotidase: MMAB1_1683.
- dTMP => Thymidine. dTMP + H2O <=> Thymidine + Orthophosphate (R01569, EC 3.1.3.5). Catalysed by 5'/3'-nucleotidase: MMAB1_1683.
- UTP => dUTP. UTP + Formate <=> dUTP + CO2 + H2O (R11635, EC 1.1.98.6). Catalysed by ribonucleoside-triphosphate reductase (formate): MMAB1_0419, MMAB1_0420.
- Cytosine => Uracil. Cytosine + H2O <=> Uracil + Ammonia (R00974, EC 3.5.4.1). Catalysed by cytosine/creatinine deaminase: FCY (MMAB1_1148).
- Cytidine => CMP. ATP + Cytidine <=> ADP + CMP (R00513, EC 2.7.1.213). Catalysed by nucleoside kinase: MMAB1_1189.
- CMP => Cytidine. CMP + H2O <=> Cytidine + Orthophosphate (R00511, EC 3.1.3.5). Catalysed by 5'/3'-nucleotidase: MMAB1_1683.
- CMP <=> CDP. ATP + CMP <=> ADP + CDP (R00512, EC 2.7.4.25). Catalysed by CMP/dCMP kinase: cmk (MMAB1_2190).
- CMP => Cytosine. CMP + Orthophosphate <=> Cytosine + D-Ribose 1,5-bisphosphate (R10837, EC 2.4.2.57). Catalysed by AMP phosphorylase: MMAB1_2139.
- dCMP => Deoxycytidine. dCMP + H2O <=> Deoxycytidine + Orthophosphate (R01664, EC 3.1.3.5). Catalysed by 5'/3'-nucleotidase: MMAB1_1683.
- dCMP <=> dCDP. ATP + dCMP <=> ADP + dCDP (R01665, EC 2.7.4.25). Catalysed by CMP/dCMP kinase: cmk.
- 2'-Deoxy-5-hydroxymethylcytidine-5'-diphosphate => 2'-Deoxy-5-hydroxymethylcytidine-5'-triphosphate. 2'-Deoxy-5-hydroxymethylcytidine-5'-diphosphate + ATP <=> 2'-Deoxy-5-hydroxymethylcytidine-5'-triphosphate + ADP (R00139, EC 2.7.4.6). Catalysed by nucleoside-diphosphate kinase: ndk.
- dCTP => dUTP. dCTP + H2O <=> dUTP + Ammonia (R02325, EC 3.5.4.13). Catalysed by dCTP deaminase: dcd (MMAB1_2147), dcd (MMAB1_3105).
- CTP => dCTP. CTP + Formate <=> dCTP + CO2 + H2O (R11636, EC 1.1.98.6). Catalysed by ribonucleoside-triphosphate reductase (formate): MMAB1_0419, MMAB1_0420.
- P1,P4-Bis(5'-uridyl) tetraphosphate => UTP. P1,P4-Bis(5'-uridyl) tetraphosphate + H2O <=> UTP + UMP (R00969, EC 3.6.1.17). Catalysed by bis(5'-nucleosidyl)-tetraphosphatase: MMAB1_3339.
- 5-Methylcytosine => Thymine. 5-Methylcytosine + H2O <=> Thymine + Ammonia (R01411, EC 3.5.4.1). Catalysed by cytosine/creatinine deaminase: FCY.
- 3'-UMP => Uridine. 3'-UMP + H2O <=> Uridine + Orthophosphate (R01877, EC 3.1.3.6). Catalysed by 5'/3'-nucleotidase: MMAB1_1683.
- 3'-CMP => Cytidine. 3'-CMP + H2O <=> Cytidine + Orthophosphate (R02370, EC 3.1.3.6). Catalysed by 5'/3'-nucleotidase: MMAB1_1683.

Modules complete in this genome
- De novo pyrimidine biosynthesis, glutamine (+ PRPP) => UMP (M00051)
- Pentose bisphosphate pathway (nucleoside degradation), archaea, nucleoside/NMP => 3-PGA/glycerone phosphate (M00968)
